Glycolysis in Acidothermus cellulolyticus 11B ATCC 43068

Genome GCF_000015025.1 (Actinomycetota); 11 of 18 orthologous groups present.

- Pgi, Glucose-6-phosphate isomerase (COG0166; EC 5.3.1.9): ACEL_RS05785 (WP_011719960.1, 542 aa)
- PfkA, 6-phosphofructokinase, ATP- or PPi-dependent (COG0205; EC 2.7.1.11;EC 2.7.1.90): ACEL_RS05065 (WP_011719819.1, 341 aa)
- RbsK, 6-phosphofructokinase, ribokinase family (COG0524; EC 2.7.1.11): ACEL_RS03205 (WP_011719460.1, 313 aa), ACEL_RS04930 (WP_011719791.1, 339 aa), ACEL_RS06235 (WP_011720049.1, 329 aa), ACEL_RS09320 (WP_049751646.1, 345 aa), ACEL_RS11005 (WP_011720955.1, 311 aa)
- Fba, Fructose bisphosphate aldolase, class II (COG0191; EC 4.1.2.13): ACEL_RS11030 (WP_011720960.1, 342 aa)
- FbaB, Fructose bisphosphate aldolase, class IA (COG1830; EC 4.1.2.13): ACEL_RS03715 (WP_049751364.1, 274 aa), ACEL_RS09315 (WP_011720637.1, 291 aa)
- TpiA, Triosephosphate isomerase (COG0149; EC 5.3.1.1): ACEL_RS11915 (WP_011719950.1, 687 aa)
- GapA, Glyceraldehyde-3-phosphate dehydrogenase (COG0057; EC 1.2.1.12): ACEL_RS05730 (WP_011719949.1, 335 aa)
- Pgk, 3-phosphoglycerate kinase (COG0126; EC 2.7.2.3): ACEL_RS11915 (WP_011719950.1, 687 aa)
- GpmA, Phosphoglycerate mutase, BPG-dependent (COG0588; EC 5.4.2.11): ACEL_RS00400 (WP_011718915.1, 252 aa)
- Eno, Enolase (COG0148; EC 4.2.1.11): ACEL_RS09855 (WP_011720744.1, 429 aa)
- PykF, Pyruvate kinase (COG0469; EC 2.7.1.40): ACEL_RS05555 (WP_011719915.1, 481 aa)
Not found in this genome: Glk (COG0837), Hxk (COG5026), OxdD (COG2140), Pfk2 (COG4809), Fba1 (COG3588), GpmI (COG0696), ApgM (COG3635)
